A KEGG organism pathway
Organism: Xanthomonas hyacinthi (Prokaryotes > Bacteria > other Gammaproteobacteria > Xanthomonas)
Derived from the reference map by orthology, which does not show that the pathway is active here.
Only part of this genome's gene assignments is listed here.

Genes
pnp (FZ025_02510): polyribonucleotide nucleotidyltransferase [K00962; EC 2.7.7.8]
ruvC (FZ025_02035): crossover junction endodeoxyribonuclease RuvC [K01159; EC 3.1.21.10]
polA (FZ025_10055): DNA polymerase I [K02335; EC 2.7.7.7]
dnaE (FZ025_15765): DNA polymerase III subunit alpha [K02337; EC 2.7.7.7]
dnaN (FZ025_08810): DNA polymerase III subunit beta [K02338; EC 2.7.7.7]
FZ025_20715: DNA polymerase III subunit delta [K02340; EC 2.7.7.7]
dnaQ (FZ025_14770): DNA polymerase III subunit epsilon [K02342; EC 2.7.7.7]
FZ025_14935: DNA polymerase III subunit gamma/tau [K02343; EC 2.7.7.7]
topB (FZ025_21725): DNA topoisomerase III [K03169; EC 5.6.2.1]
ruvA (FZ025_02030): holliday junction DNA helicase RuvA [K03550]
ruvB (FZ025_02020): holliday junction DNA helicase RuvB [K03551; EC 5.6.2.4]
recA (FZ025_18280): recombination protein RecA [K03553]
recX (FZ025_18285): regulatory protein [K03565]
recD (FZ025_07275): exodeoxyribonuclease V alpha subunit [K03581; EC 3.1.11.5]
recB (FZ025_07280): exodeoxyribonuclease V beta subunit [K03582; EC 3.1.11.5]
recC (FZ025_07285): exodeoxyribonuclease V gamma subunit [K03583; EC 3.1.11.5]
recO (FZ025_16355): DNA repair protein RecO (recombination protein O) [K03584]
recF (FZ025_08815): DNA replication and repair protein RecF [K03629]
recN (FZ025_00185): DNA repair protein RecN (Recombination protein N) [K03631]
recQ (FZ025_01950): ATP-dependent DNA helicase RecQ [K03654; EC 5.6.2.4]
recG (FZ025_13290): ATP-dependent DNA helicase RecG [K03655; EC 5.6.2.4]
recR (FZ025_14945): recombination protein RecR [K06187]
recJ (FZ025_18940): single-stranded-DNA-specific exonuclease [K07462; EC 3.1.-.-]

This pathway is Homologous recombination - Xanthomonas hyacinthi.
KEGG pathway xhy03440
Class: Genetic Information Processing > Replication and repair

Homologous recombination (HR) is essential for the accurate repair of DNA double-strand breaks (DSBs), potentially lethal lesions. HR takes place in the late S-G2 phase of the cell cycle and involves the generation of a single-stranded region of DNA, followed by strand invasion, formation of a Holliday junction, DNA synthesis using the intact strand as a template, branch migration and resolution. It is investigated that RecA/Rad51 family proteins play a central role. The breast cancer susceptibility protein Brca2 and the RecQ helicase BLM (Bloom syndrome mutated) are tumor suppressors that maintain genome integrity, at least in part, through HR.
